L-methionine biosynthesis via salvage pathway in Hoskinsella hominis

Class: Amino-acid biosynthesis. Proteins placed by automatic annotation (unreviewed entries).

Other members. Genes: H9Q80_15710 (A0A7G9GLJ4)
